L-threonine biosynthesis in Corynebacterium durum F0235

Class: Amino-acid biosynthesis. Proteins placed by automatic annotation (unreviewed entries).

Sub-pathway: L-threonine from L-aspartate
Step 1 of 5: aspartate kinase (EC 2.7.2.4). Genes: HMPREF9997_00433 (L1MKM1)
  L-aspartate + ATP = 4-phospho-L-aspartate + ADP [RHEA:23776]
Step 2 of 5: aspartate-semialdehyde dehydrogenase (EC 1.2.1.11). Genes: asd (HMPREF9997_00434, L1MKH1)
  L-aspartate 4-semialdehyde + phosphate + NADP(+) = 4-phospho-L-aspartate + NADPH + H(+) [RHEA:24284]
Step 3 of 5: homoserine dehydrogenase (EC 1.1.1.3). Genes: HMPREF9997_00200 (L1MMQ3)
  L-homoserine + NAD(+) = L-aspartate 4-semialdehyde + NADH + H(+) [RHEA:15757]
  L-homoserine + NADP(+) = L-aspartate 4-semialdehyde + NADPH + H(+) [RHEA:15761]
Step 4 of 5: homoserine kinase (EC 2.7.1.39). Genes: thrB (HMPREF9997_00201, L1MNJ1)
  L-homoserine + ATP = O-phospho-L-homoserine + ADP + H(+) [RHEA:13985]
Step 5 of 5: threonine synthase (EC 4.2.3.1). Genes: HMPREF9997_01865 (L1MEL9)
  O-phospho-L-homoserine + H2O = L-threonine + phosphate [RHEA:10840]
